Pathway: Terpenoid backbone biosynthesis - Simiaoa sunii
KEGG pathway ssun00900
Organism: Simiaoa sunii (Prokaryotes > Bacteria > Clostridia > Simiaoa)
Projected from a reference pathway through KEGG orthologs, so not all of it need apply to this organism.
Class: Metabolism > Metabolism of terpenoids and polyketides

Terpenoids, also known as isoprenoids, are a large class of natural products consisting of isoprene (C5) units. There are two biosynthetic pathways, the mevalonate pathway and the non-mevalonate pathway or the MEP/DOXP pathway, for the terpenoid building blocks: isopentenyl diphosphate (IPP) and dimethylallyl diphosphate (DMAPP). The action of prenyltransferases then generates higher-order building blocks: geranyl diphosphate (GPP), farsenyl diphosphate (FPP), and geranylgeranyl diphosphate (GGPP), which are the precursors of monoterpenoids (C10), sesquiterpenoids (C15), and diterpenoids (C20), respectively. Condensation of these building blocks gives rise to the precursors of sterols (C30) and carotenoids (C40). The MEP/DOXP pathway is absent in higher animals and fungi, but in green plants the MEP/DOXP and mevalonate pathways co-exist in separate cellular compartments. The MEP/DOXP pathway, operating in the plastids, is responsible for the formation of essential oil monoterpenes and linalyl acetate, some sesquiterpenes, diterpenes, and carotenoids and phytol. The mevalonate pathway, operating in the cytosol, gives rise to triterpenes, sterols, and most sesquiterpenes.

C5 isoprenoid biosynthesis, non-mevalonate pathway (module M00096, partly present)
(1) D-Glyceraldehyde 3-phosphate + Pyruvate <=> 1-Deoxy-D-xylulose 5-phosphate. Pyruvate + D-Glyceraldehyde 3-phosphate <=> 1-Deoxy-D-xylulose 5-phosphate + CO2 (R05636, EC 2.2.1.7). Catalysed by 1-deoxy-D-xylulose-5-phosphate synthase: H9Q77_06685.
(2) 1-Deoxy-D-xylulose 5-phosphate => 2-C-Methyl-D-erythritol 4-phosphate. 2-C-Methyl-D-erythritol 4-phosphate + NADP+ <=> 1-Deoxy-D-xylulose 5-phosphate + NADPH + H+ (R05688, EC 1.1.1.267). Catalysed by 1-deoxy-D-xylulose-5-phosphate reductoisomerase: H9Q77_05170.
(3) 2-C-Methyl-D-erythritol 4-phosphate => 4-(Cytidine 5'-diphospho)-2-C-methyl-D-erythritol. 2-C-Methyl-D-erythritol 4-phosphate + CTP <=> 4-(Cytidine 5'-diphospho)-2-C-methyl-D-erythritol + Diphosphate (R05633, EC 2.7.7.60). Catalysed by 2-C-methyl-D-erythritol 4-phosphate cytidylyltransferase: ispD (H9Q77_04125).
(4) 4-(Cytidine 5'-diphospho)-2-C-methyl-D-erythritol => 2-Phospho-4-(cytidine 5'-diphospho)-2-C-methyl-D-erythritol. 4-(Cytidine 5'-diphospho)-2-C-methyl-D-erythritol + ATP <=> 2-Phospho-4-(cytidine 5'-diphospho)-2-C-methyl-D-erythritol + ADP (R05634, EC 2.7.1.148). Catalysed by 4-diphosphocytidyl-2-C-methyl-D-erythritol kinase: H9Q77_02135.
(5) 2-Phospho-4-(cytidine 5'-diphospho)-2-C-methyl-D-erythritol => 2-C-Methyl-D-erythritol 2,4-cyclodiphosphate. 2-Phospho-4-(cytidine 5'-diphospho)-2-C-methyl-D-erythritol <=> 2-C-Methyl-D-erythritol 2,4-cyclodiphosphate + CMP (R05637, EC 4.6.1.12). Catalysed by 2-C-methyl-D-erythritol 2,4-cyclodiphosphate synthase: H9Q77_04780.
(6) 2-C-Methyl-D-erythritol 2,4-cyclodiphosphate => 1-Hydroxy-2-methyl-2-butenyl 4-diphosphate. 2-C-Methyl-D-erythritol 2,4-cyclodiphosphate + 2 Reduced ferredoxin <=> 1-Hydroxy-2-methyl-2-butenyl 4-diphosphate + H2O + 2 Oxidized ferredoxin (R08689, EC 1.17.7.1). Catalysed by (E)-4-hydroxy-3-methylbut-2-enyl-diphosphate synthase: ispG (H9Q77_09585). Alternatively: 1-Hydroxy-2-methyl-2-butenyl 4-diphosphate + H2O + Oxidized flavodoxin <=> 2-C-Methyl-D-erythritol 2,4-cyclodiphosphate + Reduced flavodoxin (R10859, EC 1.17.7.3). Catalysed by (E)-4-hydroxy-3-methylbut-2-enyl-diphosphate synthase: ispG.
(7) 1-Hydroxy-2-methyl-2-butenyl 4-diphosphate => Isopentenyl diphosphate. 1-Hydroxy-2-methyl-2-butenyl 4-diphosphate + 2 Reduced ferredoxin + 2 H+ <=> Isopentenyl diphosphate + 2 Oxidized ferredoxin + H2O (R05884, EC 1.17.7.4). Catalysed by 4-hydroxy-3-methylbut-2-en-1-yl diphosphate reductase: ispH (H9Q77_08630).
(8) Isopentenyl diphosphate <=> Dimethylallyl diphosphate. Reaction R01123. No gene is listed for this step.

C10-C20 isoprenoid biosynthesis, bacteria (module M00364, partly present)
(1) Dimethylallyl diphosphate + Isopentenyl diphosphate => Geranyl diphosphate. Dimethylallyl diphosphate + Isopentenyl diphosphate <=> Diphosphate + Geranyl diphosphate (R01658, EC 2.5.1.1). Catalysed by geranylgeranyl diphosphate synthase, type II: H9Q77_06680.
(2) Geranyl diphosphate + Isopentenyl diphosphate => trans,trans-Farnesyl diphosphate. Geranyl diphosphate + Isopentenyl diphosphate <=> Diphosphate + trans,trans-Farnesyl diphosphate (R02003, EC 2.5.1.10). Catalysed by geranylgeranyl diphosphate synthase, type II: H9Q77_06680.
(3) trans,trans-Farnesyl diphosphate + Isopentenyl diphosphate => Geranylgeranyl diphosphate. trans,trans-Farnesyl diphosphate + Isopentenyl diphosphate <=> Diphosphate + Geranylgeranyl diphosphate (R02061, EC 2.5.1.29). Catalysed by geranylgeranyl diphosphate synthase, type II: H9Q77_06680.

Further reactions
  Acetyl-CoA <=> Acetoacetyl-CoA. 2 Acetyl-CoA <=> CoA + Acetoacetyl-CoA (R00238, EC 2.3.1.9). Catalysed by acetyl-CoA C-acetyltransferase: H9Q77_11630.
  1-Hydroxy-2-methyl-2-butenyl 4-diphosphate => Dimethylallyl diphosphate. Dimethylallyl diphosphate + 2 Oxidized ferredoxin + H2O <=> 1-Hydroxy-2-methyl-2-butenyl 4-diphosphate + 2 Reduced ferredoxin + 2 H+ (R08210, EC 1.17.7.4). Catalysed by 4-hydroxy-3-methylbut-2-en-1-yl diphosphate reductase: ispH.
  trans,trans-Farnesyl diphosphate => di-trans,poly-cis-Undecaprenyl diphosphate. trans,trans-Farnesyl diphosphate + 8 Isopentenyl diphosphate <=> di-trans,poly-cis-Undecaprenyl diphosphate + 8 Diphosphate (R06447, EC 2.5.1.31). Catalysed by undecaprenyl diphosphate synthase: H9Q77_05160.

Compounds on the reference map, across all species
Pyruvate; Acetyl-CoA; D-Glyceraldehyde 3-phosphate; Isopentenyl diphosphate; Dimethylallyl diphosphate; Acetoacetyl-CoA; Geranyl diphosphate; Geranylgeranyl diphosphate; (S)-3-Hydroxy-3-methylglutaryl-CoA; (R)-Mevalonate; trans,trans-Farnesyl diphosphate; (R)-5-Phosphomevalonate; (2E,6E)-Farnesol; (R)-5-Diphosphomevalonate; all-trans-Hexaprenyl diphosphate; cis-1,4-Polyisoprene; 2-trans,6-trans-Farnesal; all-trans-Nonaprenyl diphosphate; all-trans-Octaprenyl diphosphate; all-trans-Heptaprenyl diphosphate; all-trans-Pentaprenyl diphosphate; Protein C-terminal S-farnesyl-L-cysteine; di-trans,poly-cis-Undecaprenyl diphosphate; Protein C-terminal S-farnesyl-L-cysteine methyl ester; Phytyl diphosphate; ditrans,polycis-Polyprenyl diphosphate; Polyprenol; 2-C-Methyl-D-erythritol 4-phosphate; 4-(Cytidine 5'-diphospho)-2-C-methyl-D-erythritol; 2-Phospho-4-(cytidine 5'-diphospho)-2-C-methyl-D-erythritol; 1-Deoxy-D-xylulose 5-phosphate; 2-C-Methyl-D-erythritol 2,4-cyclodiphosphate; 1-Hydroxy-2-methyl-2-butenyl 4-diphosphate; Isoprene; 2-cis,6-trans-Farnesyl diphosphate; all-trans-Decaprenyl diphosphate; trans,octacis-Decaprenyl diphosphate; Farnesylcysteine; 2-cis,6-cis-Farnesyl diphosphate; tritrans,heptacis-Undecaprenyl diphosphate; trans,polycis-Polyprenyl diphosphate; S-Farnesyl protein; trans,trans-Farnesyl phosphate; Isopentenyl phosphate; (R)-Mevalonate 3-phosphate; (R)-Mevalonate 3,5-bisphosphate; trans-Anhydromevalonate 5-phosphate

Related pathways
  Glycolysis / Gluconeogenesis; Cysteine and methionine metabolism
